A KEGG organism pathway
Organism: Thalassospira indica (Prokaryotes > Bacteria > Alphaproteobacteria > Thalassospira)
Genes are placed on KEGG's reference pathway by orthology. The organism may not use every step.
Only part of this genome's gene assignments is listed here.

Reaction sequence 1:
(1) D-Fructose 6-phosphate => D-Glucosamine 6-phosphate. L-Glutamine + D-Fructose 6-phosphate <=> L-Glutamate + D-Glucosamine 6-phosphate (R00768, EC 2.6.1.16). Catalysed by glutamine---fructose-6-phosphate transaminase (isomerizing): glmS (DY252_15555).
(2) D-Glucosamine 6-phosphate <=> alpha-D-Glucosamine 1-phosphate. alpha-D-Glucosamine 1-phosphate <=> D-Glucosamine 6-phosphate (R02060, EC 5.4.2.10). Catalysed by phosphoglucosamine mutase: DY252_10145.
(3) alpha-D-Glucosamine 1-phosphate => N-Acetyl-alpha-D-glucosamine 1-phosphate. Acetyl-CoA + alpha-D-Glucosamine 1-phosphate <=> CoA + N-Acetyl-alpha-D-glucosamine 1-phosphate (R05332, EC 2.3.1.157). Catalysed by bifunctional UDP-N-acetylglucosamine pyrophosphorylase / glucosamine-1-phosphate N-acetyltransferase: glmU (DY252_15560).
(4) N-Acetyl-alpha-D-glucosamine 1-phosphate => UDP-N-acetyl-alpha-D-glucosamine. UTP + N-Acetyl-alpha-D-glucosamine 1-phosphate <=> Diphosphate + UDP-N-acetyl-alpha-D-glucosamine (R00416, EC 2.7.7.23). Catalysed by bifunctional UDP-N-acetylglucosamine pyrophosphorylase / glucosamine-1-phosphate N-acetyltransferase: glmU.
(5) UDP-N-acetyl-alpha-D-glucosamine => UDP-N-acetyl-3-(1-carboxyvinyl)-D-glucosamine. Phosphoenolpyruvate + UDP-N-acetyl-alpha-D-glucosamine <=> UDP-N-acetyl-3-(1-carboxyvinyl)-D-glucosamine + Orthophosphate (R00660, EC 2.5.1.7). Catalysed by UDP-N-acetylglucosamine 1-carboxyvinyltransferase: murA (DY252_06895).
(6) UDP-N-acetyl-3-(1-carboxyvinyl)-D-glucosamine => UDP-N-acetylmuramate. UDP-N-acetylmuramate + NAD+ <=> UDP-N-acetyl-3-(1-carboxyvinyl)-D-glucosamine + NADH + H+ (R03191, EC 1.3.1.98). Catalysed by UDP-N-acetylmuramate dehydrogenase: DY252_06455. Alternatively: UDP-N-acetylmuramate + NADP+ <=> UDP-N-acetyl-3-(1-carboxyvinyl)-D-glucosamine + NADPH + H+ (R03192, EC 1.3.1.98). Catalysed by UDP-N-acetylmuramate dehydrogenase: DY252_06455.

Reaction sequence 2:
(1) UDP-glucose => UDP-glucuronate. UDP-glucose + H2O + 2 NAD+ <=> UDP-glucuronate + 2 NADH + 2 H+ (R00286, EC 1.1.1.22). Catalysed by UDPglucose 6-dehydrogenase: DY252_14990.
(2) UDP-glucuronate <=> UDP-D-galacturonate (R01385, EC 5.1.3.6). Catalysed by UDP-glucuronate 4-epimerase: DY252_06875.

Reaction sequence 3 (genes listed for only part of it):
(1) 1,6-Anhydro-N-acetyl-beta-muramate => N-Acetylmuramic acid 6-phosphate. ATP + 1,6-Anhydro-N-acetyl-beta-muramate + H2O <=> ADP + N-Acetylmuramic acid 6-phosphate (R12755, EC 2.7.1.170). Catalysed by anhydro-N-acetylmuramic acid kinase: DY252_14790.
(2) N-Acetylmuramic acid 6-phosphate => N-Acetylmuramate. Reaction R11785.
(3) N-Acetylmuramate => N-Acetylmuramic acid alpha-1-phosphate. N-Acetylmuramate + ATP <=> N-Acetylmuramic acid alpha-1-phosphate + ADP (R11024, EC 2.7.1.221). Catalysed by N-acetylmuramate 1-kinase: DY252_02565.
(4) N-Acetylmuramic acid alpha-1-phosphate => UDP-N-acetylmuramate. N-Acetylmuramic acid alpha-1-phosphate + UTP <=> UDP-N-acetylmuramate + Diphosphate (R11025, EC 2.7.7.99). Catalysed by N-acetyl-alpha-D-muramate 1-phosphate uridylyltransferase: DY252_02570.

Reaction sequence 4 (genes listed for only part of it):
(1) alpha-D-Glucose => alpha-D-Glucose 6-phosphate. ATP + alpha-D-Glucose <=> ADP + alpha-D-Glucose 6-phosphate (R01786, EC 2.7.1.2). Catalysed by glucokinase: glk (DY252_08735).
(2) alpha-D-Glucose 6-phosphate <=> D-Glucose 1-phosphate. Reaction R00959.
(3) D-Glucose 1-phosphate <=> UDP-glucose. UTP + D-Glucose 1-phosphate <=> Diphosphate + UDP-glucose (R00289, EC 2.7.7.9). Catalysed by UTP--glucose-1-phosphate uridylyltransferase: galU (DY252_14995).

Further reactions:
  UDP-glucuronate => UDP-D-xylose. UDP-glucuronate <=> UDP-D-xylose + CO2 (R01384, EC 4.1.1.35). Catalysed by UDP-glucuronate decarboxylase: DY252_00885.
  N-Acetyl-D-glucosamine => N-Acetyl-D-glucosamine 6-phosphate. ATP + N-Acetyl-D-glucosamine <=> ADP + N-Acetyl-D-glucosamine 6-phosphate (R01201, EC 2.7.1.59). Catalysed by N-acetylglucosamine kinase: DY252_04360.
  D-Mannose 6-phosphate <=> D-Mannose 1-phosphate (R01818, EC 5.4.2.8). Catalysed by phosphomannomutase: DY252_14985.
  UDP-glucose <=> UDP-alpha-D-galactose (R00291, EC 5.1.3.2). Catalysed by UDP-glucose 4-epimerase: galE (DY252_00095), galE (DY252_01790).
  UDP-N-acetyl-alpha-D-glucosamine <=> UDP-N-acetyl-D-mannosamine (R00420, EC 5.1.3.14). Catalysed by UDP-N-acetylglucosamine 2-epimerase (non-hydrolysing): DY252_06345.
  N-Acetyl-D-glucosamine 6-phosphate => D-Glucosamine 6-phosphate. N-Acetyl-D-glucosamine 6-phosphate + H2O <=> D-Glucosamine 6-phosphate + Acetate (R02059, EC 3.5.1.25). Catalysed by N-acetylglucosamine-6-phosphate deacetylase: nagA (DY252_12255).
  N-Acetyl-D-glucosamine => N-Acetyl-alpha-D-glucosamine 1-phosphate. N-Acetyl-D-glucosamine + ATP <=> N-Acetyl-alpha-D-glucosamine 1-phosphate + ADP (R08968, EC 2.7.1.162, 2.7.1.-). Catalysed by N-acetylmuramate 1-kinase: DY252_02565.
  Chitobiose => N-Acetyl-D-glucosamine. Chitobiose + H2O <=> 2 N-Acetyl-D-glucosamine (R00022, EC 3.2.1.52). Catalysed by beta-N-acetylhexosaminidase: DY252_12130.
  alpha-D-Glucose 6-phosphate <=> beta-D-Fructose 6-phosphate (R02740, EC 5.3.1.9). Catalysed by glucose-6-phosphate isomerase: DY252_13675.
  alpha-D-Glucose 6-phosphate <=> D-Fructose 6-phosphate (R13199, EC 5.3.1.9). Catalysed by glucose-6-phosphate isomerase: DY252_13675.
  D-Glucose 1-phosphate <=> CDP-glucose. CTP + D-Glucose 1-phosphate <=> Diphosphate + CDP-glucose (R00956, EC 2.7.7.33). Catalysed by glucose-1-phosphate cytidylyltransferase: rfbF (DY252_10825).
  D-Glucose 1-phosphate => dTDP-glucose. dTTP + D-Glucose 1-phosphate <=> Diphosphate + dTDP-glucose (R02328, EC 2.7.7.24). Catalysed by glucose-1-phosphate thymidylyltransferase: rfbA (DY252_15535).
  D-Mannose => D-Mannose 6-phosphate. Protein N(pi)-phospho-L-histidine + D-Mannose <=> Protein histidine + D-Mannose 6-phosphate (R02630, EC 2.7.1.191). Catalysed by mannose PTS system EIIA component: DY252_21865.
  D-Fructose => D-Fructose 6-phosphate. ATP + D-Fructose <=> ADP + D-Fructose 6-phosphate (R00760, EC 2.7.1.4). Catalysed by fructokinase: DY252_13680.

The pathway described above: Amino sugar and nucleotide sugar metabolism - Thalassospira indica
KEGG pathway tii00520
Class: Metabolism > Glycan biosynthesis and metabolism

Modules complete in this genome:
  UDP-GlcNAc biosynthesis, prokaryotes, Fru-6P => UDP-GlcNAc (M00909)
  UDP-MurNAc biosynthesis, Fru-6P => UDP-MurNAc (M00995)
  UDP-GlcA/GalA biosynthesis, UDP-Glc => UDP-GlcA => UDP-GalA (M00999)
